1,6-anhydro-N-acetylmuramate degradation in Pseudomonas meliae

Class: Amino-sugar metabolism. Proteins placed by automatic annotation (unreviewed entries).

Member: anhydro-N-acetylmuramic acid kinase (EC 2.7.1.170). Genes: anmK (ALO64_01631, A0A0N8S161)
  1,6-anhydro-N-acetyl-beta-muramate + ATP + H2O = N-acetyl-D-muramate 6-phosphate + ADP + H(+) [RHEA:24952]
